L-kynurenine degradation in Serinicoccus chungangensis

Class: Amino-acid degradation. Proteins placed by automatic annotation (unreviewed entries).

Sub-pathway: L-alanine and anthranilate from L-kynurenine
Step 1 of 1: kynureninase (EC 3.7.1.3). Genes: AVL62_02570 (A0A0W8I6E2)
  3-hydroxy-L-kynurenine + H2O = 3-hydroxyanthranilate + L-alanine + H(+) [RHEA:25143]
  L-kynurenine + H2O = anthranilate + L-alanine + H(+) [RHEA:16813]
